MapMan bin: Phytohormone action > signalling peptides > CRP (cysteine-rich-peptide) category
Species: Capsicum annuum
Database: MapMan bin assignment (PLAZA 5.0)
Identifier: 11.10.2
Parent bin: Phytohormone action > signalling peptides
Child terms with annotated genes: Phytohormone action > signalling peptides > CRP (cysteine-rich-peptide) category > GASA/GAST-peptide activity (20); Phytohormone action > signalling peptides > CRP (cysteine-rich-peptide) category > STIG1-peptide activity (7); Phytohormone action > signalling peptides > CRP (cysteine-rich-peptide) category > EPF/EPFL-peptide activity (11); Phytohormone action > signalling peptides > CRP (cysteine-rich-peptide) category > RALF/RALFL-peptide activity (46); Phytohormone action > signalling peptides > CRP (cysteine-rich-peptide) category > EC1-peptide activity (3)

Phytohormone action > signalling peptides > CRP (cysteine-rich-peptide) category > GASA/GAST-peptide activity (20):
- CAN.G581.3
- CAN.G837.17
- CAN.G4532.1
- CAN.G1274.1
- CAN.G1925.5
- CAN.G1323.3
- CAN.G628.4
- CAN.G497.46
- CAN.G1237.24
- CAN.G606.25
- CAN.G869.21
- CAN.G869.22
- CAN.G869.23
- CAN.G1078.8
- CAN.G526.1
- CAN.G1671.15
- CAN.G853.8
- CAN.G588.20
- CAN.G1054.14
- CAN.G222.10

Phytohormone action > signalling peptides > CRP (cysteine-rich-peptide) category > STIG1-peptide activity (7):
CAN.G1014.28, CAN.G1014.30, CAN.G112.17, CAN.G1143.5, CAN.G162.53, CAN.G407.107, CAN.G544.2

Phytohormone action > signalling peptides > CRP (cysteine-rich-peptide) category > EPF/EPFL-peptide activity (11):
CAN.G1191.8 CAN.G12.8 CAN.G151.17 CAN.G1572.6 CAN.G181.9 CAN.G248.45 CAN.G416.45 CAN.G486.8 CAN.G6.33 CAN.G617.1 CAN.G916.12

Phytohormone action > signalling peptides > CRP (cysteine-rich-peptide) category > RALF/RALFL-peptide activity (46):
CAN.G1602.7, CAN.G206.4, CAN.G82.12, CAN.G162.49, CAN.G2195.1, CAN.G157.29, CAN.G162.93, CAN.G1025.4, CAN.G497.89, CAN.G497.91, CAN.G1081.3, CAN.G1280.33, CAN.G209.38, CAN.G905.18, CAN.G438.65, CAN.G162.48, CAN.G79.28, CAN.G767.16, CAN.G5.17, CAN.G1544.9, CAN.G1.60, CAN.G497.88, CAN.G337.87, CAN.G241.22, CAN.G185.13,
CAN.G825.43, CAN.G623.70, CAN.G774.1, CAN.G1565.19, CAN.G479.57, CAN.G339.33, CAN.G578.1, CAN.G623.69, CAN.G496.7, CAN.G721.2, CAN.G23.9, CAN.G213.12, CAN.G665.20, CAN.G370.56, CAN.G497.90, CAN.G786.18, CAN.G1447.1, CAN.G1110.46, CAN.G1481.3, CAN.G128.125, CAN.G1280.34

Phytohormone action > signalling peptides > CRP (cysteine-rich-peptide) category > EC1-peptide activity (3):
- CAN.G264.6
- CAN.G476.14
- CAN.G516.7
